Organism: Aliidiomarina soli. Proteins placed by automatic annotation (unreviewed entries).

Sub-pathway: L-kynurenine from L-tryptophan
Step 1 of 2: tryptophan 2,3-dioxygenase (EC 1.13.11.11). Genes: kynA (CWE14_07045, A0A432WGV5)
  L-tryptophan + O2 = N-formyl-L-kynurenine [RHEA:24536]

Pathway: L-tryptophan degradation via kynurenine pathway (amino-acid degradation) in Aliidiomarina soli.
